MapMan bin: Multi-process regulation > Rop-GTPase regulatory system > ROP GTPase effector activities
Species: Aegilops tauschii
Database: MapMan bin assignment (PLAZA 5.0)
Identifier: 27.4.5
Parent bin: Multi-process regulation > Rop-GTPase regulatory system
Child terms with annotated genes: Multi-process regulation > Rop-GTPase regulatory system > ROP GTPase effector activities > GTPase effector (RIP) (3); Multi-process regulation > Rop-GTPase regulatory system > ROP GTPase effector activities > GTPase effector (RIC) (8); Multi-process regulation > Rop-GTPase regulatory system > ROP GTPase effector activities > GTPase effector (BDR) (7)

Multi-process regulation > Rop-GTPase regulatory system > ROP GTPase effector activities > GTPase effector (RIP) (3):
AET1Gv20149200, AET3Gv20696000, AET3Gv20792200

Multi-process regulation > Rop-GTPase regulatory system > ROP GTPase effector activities > GTPase effector (RIC) (8):
AET0Gv20003000, AET2Gv21048600, AET2Gv21139200, AET3Gv20944700, AET3Gv20947000, AET5Gv21185600, AET6Gv20353200, AET6Gv20929100

Multi-process regulation > Rop-GTPase regulatory system > ROP GTPase effector activities > GTPase effector (BDR) (7):
AET1Gv20328400, AET2Gv20384200, AET3Gv20706900, AET4Gv20161600, AET4Gv20539000, AET4Gv20688400, AET5Gv20208500
